A KEGG organism pathway
Organism: Arcobacter nitrofigilis (Prokaryotes > Bacteria > Campylobacterota > Arcobacter)
Projected from a reference pathway through KEGG orthologs, so not all of it need apply to this organism.

## Genes
  Arnit_2617: DNA-directed RNA polymerase, beta subunit [K03043; EC 2.7.7.6]
  Arnit_2616: DNA-directed RNA polymerase, beta' subunit [K03046; EC 2.7.7.6]
  Arnit_1428: DNA-directed RNA polymerase, alpha subunit [K03040; EC 2.7.7.6]
  Arnit_0919: DNA-directed RNA polymerase, omega subunit [K03060; EC 2.7.7.6]

Name of this pathway: RNA polymerase - Arcobacter nitrofigilis
KEGG pathway ant03020
Class: Genetic Information Processing > Transcription
